Solute transport > carrier-mediated transport > fatty acid transporter (FAX)
Capsicum annuum, MapMan bin assignment (PLAZA 5.0)

Identifier: 24.2.21
Parent bin: Solute transport > carrier-mediated transport

Genes assigned to this bin (3):
- CAN.G337.120
- CAN.G764.11
- CAN.G1781.4
